# Cell wall organisation > sporopollenin > exine wall formation

Organism: Actinidia chinensis
Source: MapMan bin assignment (PLAZA 5.0)

Cell wall organisation > sporopollenin > exine wall formation > exine patterning factor (DEX1) (1):
- Actinidia13780

Cell wall organisation > sporopollenin > exine wall formation > exine patterning factor (NEF1) (2):
Actinidia30577, Actinidia22108

Cell wall organisation > sporopollenin > exine wall formation > primexine deposition factor (NPU) (1):
Actinidia20787

Identifier: 21.8.3
Parent bin: Cell wall organisation > sporopollenin
Child terms with annotated genes: Cell wall organisation > sporopollenin > exine wall formation > exine patterning factor (DEX1) (1); Cell wall organisation > sporopollenin > exine wall formation > exine patterning factor (NEF1) (2); Cell wall organisation > sporopollenin > exine wall formation > primexine deposition factor (NPU) (1)
